Organism: Campylobacter blaseri. Proteins placed by automatic annotation (unreviewed entries).

Sub-pathway: L-leucine from 3-methyl-2-oxobutanoate
Step 1 of 4: 2-isopropylmalate synthase (EC 2.3.3.13). Genes: leuA (CQ405_04595, A0A2P8R1F7)
  3-methyl-2-oxobutanoate + acetyl-CoA + H2O = (2S)-2-isopropylmalate + CoA + H(+) [RHEA:21524]
Step 2 of 4: 3-isopropylmalate dehydratase (EC 4.2.1.33). Genes: leuD (CQ405_02345, A0A2P8R269), leuC (CQ405_01240, A0A2P8R3X5)
  (2R,3S)-3-isopropylmalate = (2S)-2-isopropylmalate [RHEA:32287]
Step 3 of 4: 3-isopropylmalate dehydrogenase (EC 1.1.1.85). Genes: leuB (CQ405_02350, A0A2P8R275)
  (2R,3S)-3-isopropylmalate + NAD(+) = 4-methyl-2-oxopentanoate + CO2 + NADH [RHEA:32271]
Step 4 of 4: branched-chain-amino-acid transaminase (EC 2.6.1.42). Genes: ilvE (CQ405_03860, A0A2P8R116)
  L-leucine + 2-oxoglutarate = 4-methyl-2-oxopentanoate + L-glutamate [RHEA:18321]
  L-isoleucine + 2-oxoglutarate = (S)-3-methyl-2-oxopentanoate + L-glutamate [RHEA:24801]
  L-valine + 2-oxoglutarate = 3-methyl-2-oxobutanoate + L-glutamate [RHEA:24813]

Pathway: L-leucine biosynthesis (amino-acid biosynthesis) in Campylobacter blaseri.
